Regulon: Peinf101Scf02206g05025 targets
Species: Petunia inflata
Database: PlantRegMap
Method: promoter scan with the factor's binding motif, no further support

Genes with the motif in their promoter (1118):
Peinf101Scf04017g01014, Peinf101Scf00113g05004, Peinf101Scf03456g00005, Peinf101Scf02075g00009, Peinf101Scf00889g09017, Peinf101Scf00187g03019, Peinf101Scf00321g05021, Peinf101Scf00969g05018, Peinf101Scf04519g02063, Peinf101Scf00197g03012, Peinf101Scf00042g04004, Peinf101Scf00181g16030, Peinf101Scf05013g00009, Peinf101Scf02318g11062, Peinf101Scf01889g01046, Peinf101Scf01914g00021, Peinf101Scf03051g01016, Peinf101Scf00889g07002, Peinf101Scf01556g01002, Peinf101Scf06431t00001, Peinf101Scf01218g13013, Peinf101Scf01482g00025, Peinf101Scf00056g11020, Peinf101Scf00447t03002, Peinf101Scf00590g37005,
Peinf101Scf02740g00003, Peinf101Scf00288g04006, Peinf101Scf01479g01002, Peinf101Scf00330g05005, Peinf101Scf01699g00012, Peinf101Scf00641g01013, Peinf101Scf03555g00021, Peinf101Scf00284g04007, Peinf101Scf00373g19015, Peinf101Scf01294g05022, Peinf101Scf00500g20023, Peinf101Scf00386g04020, Peinf101Scf00743g07018, Peinf101Scf01482g09021, Peinf101Scf00914g05032, Peinf101Scf00009g16005, Peinf101Scf00193g12012, Peinf101Scf00714g05008, Peinf101Scf00386g02020, Peinf101Scf00227g07002, Peinf101Scf03124g00004, Peinf101Scf00175g11019, Peinf101Scf00702g13012, Peinf101Scf00042g06013, Peinf101Scf01130g00034,
Peinf101Scf01368g05019, Peinf101Scf01798g00004, Peinf101Scf02757g03064, Peinf101Scf00392g01004, Peinf101Scf00557g01022, Peinf101Scf00393g02016, Peinf101Scf04017g01075, Peinf101Scf01844g07018, Peinf101Scf00042g03011, Peinf101Scf00565g02010, Peinf101Scf01889g14050, Peinf101Scf01142g06025, Peinf101Scf00019g17030, Peinf101Scf00038g06013, Peinf101Scf04797g00005, Peinf101Scf00753g18019, Peinf101Scf01234g03001, Peinf101Scf00357g07027, Peinf101Scf02288g05013, Peinf101Scf02476g00021, Peinf101Scf00959g06016, Peinf101Scf00702g07015, Peinf101Scf00506g18001, Peinf101Scf01208g03006, Peinf101Scf05095g01046,
Peinf101Scf00049g04021, Peinf101Scf00682g01070, Peinf101Scf00762g12016, Peinf101Scf00120g14033, Peinf101Scf06611g00010, Peinf101Scf01077g02003, Peinf101Scf03029g00008, Peinf101Scf00901g04011, Peinf101Scf01177g05010, Peinf101Scf00055g02030, Peinf101Scf02160g01015, Peinf101Scf01221g00015, Peinf101Ctg13657113g00003, Peinf101Scf00251g14022, Peinf101Scf00614g13014, Peinf101Scf03679g01004, Peinf101Scf01046g00012, Peinf101Ctg13599120g00001, Peinf101Scf00235g10018, Peinf101Scf00763g01026, Peinf101Scf00590g12018, Peinf101Scf01832g00006, Peinf101Scf00782g16003, Peinf101Scf00564g06002, Peinf101Scf01775g09029,
Peinf101Scf00973g06043, Peinf101Scf00456g03019, Peinf101Scf01633g04036, Peinf101Scf04380g00042, Peinf101Scf00921g02004, Peinf101Scf01230g02037, Peinf101Scf00224g05001, Peinf101Scf00055g13003, Peinf101Scf01254g10015, Peinf101Scf04098g00004, Peinf101Scf00091g29001, Peinf101Scf00962g16031, Peinf101Scf00085g05005, Peinf101Scf00146g18036, Peinf101Scf00437g14015, Peinf101Scf01611g04001, Peinf101Scf00796g00025, Peinf101Scf04211g00006, Peinf101Scf00678g00003, Peinf101Scf00723g06017, Peinf101Scf01234g09046, Peinf101Scf00444g14015, Peinf101Scf00120g11015, Peinf101Scf00500g02025, Peinf101Scf00193g14015,
Peinf101Scf00594g14031, Peinf101Scf00962g09022, Peinf101Scf02382g08035, Peinf101Scf01368g06023, Peinf101Scf00261g13017, Peinf101Scf00728g05037, Peinf101Scf00887g01030, Peinf101Scf00930g02016, Peinf101Scf00303g09004, Peinf101Scf01099g00008, Peinf101Scf01180g02015, Peinf101Scf01617g01001, Peinf101Scf01860g00013, Peinf101Scf00930g05002, Peinf101Scf01428g03008, Peinf101Ctg13029899t00001, Peinf101Scf01468g00031, Peinf101Scf01306g00002, Peinf101Scf01466g00004, Peinf101Ctg13775588g00004, Peinf101Scf02353g01005, Peinf101Scf01706g01020, Peinf101Scf00692g15015, Peinf101Scf07614g00011, Peinf101Scf00734g06016,
Peinf101Scf00162g00008, Peinf101Scf00363g05014, Peinf101Scf05758g00002, Peinf101Scf00139g02026, Peinf101Scf01436g01032, Peinf101Scf00019g10040, Peinf101Scf00487g15003, Peinf101Scf00782g05004, Peinf101Scf01202g01006, Peinf101Scf00441g04005, Peinf101Ctg13499780g00003, Peinf101Scf00710g03037, Peinf101Scf00702g09003, Peinf101Scf00675g05008, Peinf101Scf00791g01030, Peinf101Scf01349g01026, Peinf101Scf00792g00018, Peinf101Scf00361g04010, Peinf101Scf00887g05032, Peinf101Scf01537g01028, Peinf101Scf00464g05015, Peinf101Scf00359g00017, Peinf101Scf00692g00014, Peinf101Scf00731g01006, Peinf101Scf00438g01001,
Peinf101Scf02242g01030, Peinf101Scf00118g03002, Peinf101Scf02318g00040, Peinf101Scf00554g05017, Peinf101Scf00076g02016, Peinf101Scf00435g05024, Peinf101Scf00411g00036, Peinf101Scf00692g21025, Peinf101Scf01106g00015, Peinf101Scf00834g01011, Peinf101Scf01574g01001, Peinf101Scf00571g06006, Peinf101Scf00001g20017, Peinf101Scf00078g04018, Peinf101Scf00032g22027, Peinf101Scf01751g03004, Peinf101Scf04495g00045, Peinf101Scf00500g11028, Peinf101Scf00358g04022, Peinf101Scf00173g03013, Peinf101Scf00482g02007, Peinf101Scf00049g13028, Peinf101Scf07921g00009, Peinf101Scf00889g16028, Peinf101Scf03275g01030,
Peinf101Scf01057g03031, Peinf101Scf00889g15036, Peinf101Scf00837g05008, Peinf101Scf00387g00009, Peinf101Scf00426g05012, Peinf101Scf01115g00015, Peinf101Scf00736g23017, Peinf101Scf03005g07037, Peinf101Scf00558g09007, Peinf101Ctg13549672g00001, Peinf101Scf00745g00016, Peinf101Scf00214t03001, Peinf101Scf00562g10022, Peinf101Scf01098g00004, Peinf101Scf00650g10009, Peinf101Scf00236g19001, Peinf101Scf00546g02018, Peinf101Scf01556g04025, Peinf101Scf06810g00024, Peinf101Scf00148g05021, Peinf101Scf01833g01006, Peinf101Scf03322g00010, Peinf101Scf00038g06001, Peinf101Scf00251g19016, Peinf101Scf01168g02012,
Peinf101Scf02018g00018, Peinf101Scf02367g00008, Peinf101Scf04269g00026, Peinf101Scf00236g19013, Peinf101Scf00688g09011, Peinf101Scf00214g00011, Peinf101Scf01482g02029, Peinf101Scf02613g01007, Peinf101Scf01645g01044, Peinf101Scf00459g03023, Peinf101Scf00848g14009, Peinf101Scf00261g02016, Peinf101Scf05577g00034, Peinf101Scf01294g02068, Peinf101Scf01533g00004, Peinf101Scf00879g08004, Peinf101Scf01633g05021, Peinf101Scf04103g00003, Peinf101Scf02361g01037, Peinf101Scf00848g07006, Peinf101Scf01595g10005, Peinf101Scf01234g02016, Peinf101Scf00236g21021, Peinf101Scf00791g00039, Peinf101Scf01453g00004,
Peinf101Scf02008g01006, Peinf101Scf00144g03027, Peinf101Scf02573g01018, Peinf101Scf01203g11016, Peinf101Scf00144t00001, Peinf101Scf01375g00014, Peinf101Scf01518g00020, Peinf101Scf01057g02013, Peinf101Scf00036t06001, Peinf101Scf01275g01010, Peinf101Scf00197g28022, Peinf101Scf00457g25025, Peinf101Scf00151g07001, Peinf101Scf00269g04015, Peinf101Scf01468g07039, Peinf101Scf04211g00004, Peinf101Scf04403g00028, Peinf101Scf00594g19023, Peinf101Scf02102g00011, Peinf101Scf02382g03057, Peinf101Scf01520g00005, Peinf101Scf01510g01019, Peinf101Scf00641g01014, Peinf101Scf00688g11022, Peinf101Scf01940g00007,
Peinf101Scf00965g00009, Peinf101Scf01123g06009, Peinf101Scf00567g02042, Peinf101Scf00930g17014, Peinf101Scf00416g17003, Peinf101Scf01192g08043, Peinf101Scf00746g02002, Peinf101Scf00832g03004, Peinf101Scf02272g00002, Peinf101Scf00559g16004, Peinf101Scf00957g01010, Peinf101Scf01200g09021, Peinf101Scf02030g08045, Peinf101Scf00066g01023, Peinf101Scf04403g03073, Peinf101Scf00226g20003, Peinf101Scf00146g12032, Peinf101Scf00306g06009, Peinf101Scf03816g00035, Peinf101Scf00066g02056, Peinf101Scf00590g12016, Peinf101Scf00655g12001, Peinf101Scf00199g16006, Peinf101Scf01007g07016, Peinf101Scf01527g00002,
Peinf101Scf01767g01046, Peinf101Scf02332g02001, Peinf101Scf01502g05013, Peinf101Scf00500g16011, Peinf101Scf00887g01034, Peinf101Scf01748g00005, Peinf101Scf04155g00011, Peinf101Scf00317g02033, Peinf101Scf01822g06016, Peinf101Ctg13260148g00001, Peinf101Scf00900g03017, Peinf101Scf01199g14006, Peinf101Scf02107g02046, Peinf101Scf00378g00011, Peinf101Scf02710g00021, Peinf101Scf01853g02021, Peinf101Scf05886g00001, Peinf101Scf00078g04011, Peinf101Scf00487g04023, Peinf101Scf02587g00027, Peinf101Scf02279g04046, Peinf101Scf00151t16001, Peinf101Scf00482g02024, Peinf101Scf00286g07016, Peinf101Scf03576g00008,
Peinf101Scf07326g00024, Peinf101Scf00546g02013, Peinf101Scf01154g03028, Peinf101Scf00903g00001, Peinf101Scf02321g00005, Peinf101Scf00409g01024, Peinf101Scf00193g09002, Peinf101Scf01482g04034, Peinf101Scf00001g04014, Peinf101Scf01380g08029, Peinf101Scf00070g08013, Peinf101Scf00251g23017, Peinf101Scf02612g00019, Peinf101Scf00137g08017, Peinf101Scf01294g02002, Peinf101Scf01707g00007, Peinf101Scf01889g07050, Peinf101Scf00187g05018, Peinf101Scf00114g07011, Peinf101Scf03402g00016, Peinf101Scf01688g02011, Peinf101Scf00384g03006, Peinf101Scf00185g03018, Peinf101Scf02920g00018, Peinf101Scf00427g06015,
Peinf101Scf01036g01040, Peinf101Scf04526g00009, Peinf101Scf00734g00015, Peinf101Scf01945g09024, Peinf101Scf00261g08018, Peinf101Scf01969g03028, Peinf101Scf02030g00009, Peinf101Scf00056g18034, Peinf101Scf02318g00046, Peinf101Scf02318g11061, Peinf101Scf00170g06004, Peinf101Scf00471g04019, Peinf101Scf00471g13009, Peinf101Scf00167g07015, Peinf101Scf00395g04023, Peinf101Scf00295g04014, Peinf101Scf00359g05019, Peinf101Scf00070g00017, Peinf101Scf00128g00004, Peinf101Scf00408g05015, Peinf101Scf01278g09076, Peinf101Scf00150g02015, Peinf101Scf00657g03026, Peinf101Scf01886g01007, Peinf101Scf02046g00011,
Peinf101Ctg13483096g00001, Peinf101Scf00476g11009, Peinf101Scf01933g05009, Peinf101Scf00321g04001, Peinf101Scf00229g13015, Peinf101Scf00645g02006, Peinf101Scf00985g08018, Peinf101Scf02215g01005, Peinf101Scf00206g09017, Peinf101Scf02288g02005, Peinf101Scf03171g04003, Peinf101Scf00959g08015, Peinf101Scf00682g01030, Peinf101Scf00391g09008, Peinf101Scf00461g07002, Peinf101Scf00951g04019, Peinf101Scf00168g32019, Peinf101Scf05543g00007, Peinf101Scf00504g17002, Peinf101Scf01980g00017, Peinf101Scf00682g01059, Peinf101Scf03556g00037, Peinf101Scf00969g06020, Peinf101Scf00545g07016, Peinf101Scf01748g00012,
Peinf101Scf00811g00047, Peinf101Scf00258g16019, Peinf101Scf03171g01033, Peinf101Scf04017g01076, Peinf101Scf00094g02025, Peinf101Scf04562g00034, Peinf101Scf00032g23022, Peinf101Scf00358g03018, Peinf101Scf00408g08018, Peinf101Scf00851g02017, Peinf101Scf00774g00003, Peinf101Scf00055g06012, Peinf101Scf00482g06042, Peinf101Scf00267g17008, Peinf101Scf01192g02040, Peinf101Scf00562g08005, Peinf101Scf01035g02031, Peinf101Scf07196g00004, Peinf101Scf00973g02006, Peinf101Scf01889g06004, Peinf101Scf02920g01006, Peinf101Scf00957g02037, Peinf101Scf03747g00012, Peinf101Scf00408g03010, Peinf101Scf00652g00016,
Peinf101Scf01020g02007, Peinf101Scf00131g10022, Peinf101Scf01393g00009, Peinf101Scf06916g00023, Peinf101Scf01349g10031, Peinf101Scf01317g07023, Peinf101Scf02312g03017, Peinf101Scf00879g10014, Peinf101Scf03039g05011, Peinf101Scf00408g00025, Peinf101Scf01969g02034, Peinf101Scf01482g11036, Peinf101Scf00071g01019, Peinf101Scf00382g16017, Peinf101Scf00606g08018, Peinf101Scf00716g05004, Peinf101Scf00177g02008, Peinf101Scf01533g05013, Peinf101Scf00185g03014, Peinf101Scf01533g04040, Peinf101Scf00038g02009, Peinf101Scf01622g00025, Peinf101Scf00477t11002, Peinf101Scf03436g00009, Peinf101Scf00330g01013,
Peinf101Scf00457g09037, Peinf101Scf00264g00022, Peinf101Scf01468g04009, Peinf101Scf00506g00020, Peinf101Scf01267g01040, Peinf101Scf00395g02034, Peinf101Scf00255g03024, Peinf101Scf01204g00035, Peinf101Scf02242g02040, Peinf101Scf01633g10044, Peinf101Scf03646g00015, Peinf101Scf00544g01022, Peinf101Scf03526g04018, Peinf101Scf00421g28015, Peinf101Scf00962g26062, Peinf101Scf00101g05053, Peinf101Scf00197g12005, Peinf101Scf00558g02017, Peinf101Scf00962g23034, Peinf101Scf00256g10011, Peinf101Scf01694g00001, Peinf101Scf00650g08027, Peinf101Scf00564g04004, Peinf101Scf00120g07007, Peinf101Scf01645g01035,
Peinf101Scf01514g00017, Peinf101Scf01556g05037, Peinf101Scf01556g06032, Peinf101Scf04235g00003, Peinf101Scf00575g04021, Peinf101Scf03459g00010, Peinf101Scf02774g01021, Peinf101Scf00614g06035, Peinf101Scf01633g00022, Peinf101Scf00911g02011, Peinf101Scf00142g08001, Peinf101Scf00845g01013, Peinf101Scf00116g06003, Peinf101Scf00258g09003, Peinf101Scf00957g01004, Peinf101Scf00797g14002, Peinf101Scf02339g10034, Peinf101Scf02206g06026, Peinf101Scf03275g00006, Peinf101Scf00931g05009, Peinf101Scf01985g03024, Peinf101Scf00415g16017, Peinf101Scf00784g02019, Peinf101Scf00500g01009, Peinf101Scf00410g01006,
Peinf101Scf01189g03016, Peinf101Scf00082g23022, Peinf101Scf01427g03008, Peinf101Scf01380g02033, Peinf101Scf01892g00017, Peinf101Scf01475g00005, Peinf101Scf01633g06008, Peinf101Scf00551g00007, Peinf101Scf00255g07013, Peinf101Scf00146g04054, Peinf101Scf00100g05004, Peinf101Scf01043g01016, Peinf101Scf02160g00004, Peinf101Scf01353g02007, Peinf101Scf00066g02063, Peinf101Scf00670g09024, Peinf101Scf00645g05011, Peinf101Scf00427g12013, Peinf101Scf00001g16018, Peinf101Scf02316g00001, Peinf101Scf03794g00020, Peinf101Scf00731g00004, Peinf101Scf02206g06030, Peinf101Scf02318g03047, Peinf101Scf02476g00022,
Peinf101Scf01294g03009, Peinf101Scf00620g03018, Peinf101Scf03728g00004, Peinf101Scf01380g06007, Peinf101Scf04155g01010, Peinf101Scf00047g04025, Peinf101Scf01063g07017, Peinf101Scf00679g01022, Peinf101Scf00967g03007, Peinf101Scf01077g05002, Peinf101Scf01172g02029, Peinf101Scf00251g13019, Peinf101Scf02292g05001, Peinf101Scf00984g03008, Peinf101Scf03618g00005, Peinf101Scf00231g14005, Peinf101Scf00444g13001, Peinf101Scf01022g08006, Peinf101Scf00384g08035, Peinf101Scf00061g00016, Peinf101Scf00889g13036, Peinf101Scf01533g05067, Peinf101Scf00571g20004, Peinf101Scf00236g30004, Peinf101Scf00577g04008,
Peinf101Scf00077g04015, Peinf101Scf03268g00006, Peinf101Scf01633g01027, Peinf101Scf02635g00010, Peinf101Scf00267g22029, Peinf101Scf01214g04055, Peinf101Scf03187g02002, Peinf101Scf00777g02027, Peinf101Scf00434g07019, Peinf101Scf00049t16003, Peinf101Scf00738g02025, Peinf101Scf01271g06030, Peinf101Scf01847g00005, Peinf101Scf02239g00010, Peinf101Scf00175g14019, Peinf101Scf00926g06004, Peinf101Scf01886g03013, Peinf101Scf00060g12003, Peinf101Scf02235g08019, Peinf101Scf07101g00001, Peinf101Scf02234g00020, Peinf101Scf02382g08047, Peinf101Scf01468g03039, Peinf101Scf02166g00009, Peinf101Scf00181g13011,
Peinf101Scf00967g08014, Peinf101Scf01502g04020, Peinf101Scf00131g16010, Peinf101Scf01234g08031, Peinf101Scf00529g02013, Peinf101Scf03538g01020, Peinf101Scf00577g05016, Peinf101Scf00766g10024, Peinf101Scf01035g01031, Peinf101Scf00468g05006, Peinf101Scf01401g01045, Peinf101Scf02218g00004, Peinf101Scf00713g10018, Peinf101Scf01822g03016, Peinf101Scf00889g17007, Peinf101Scf01645g01026, Peinf101Scf02757g01047, Peinf101Scf01380g03024, Peinf101Scf01784g02023, Peinf101Scf00882g02017, Peinf101Scf00820g00034, Peinf101Scf02008g01024, Peinf101Scf00850g05006, Peinf101Scf00168g05017, Peinf101Scf00100g01008,
Peinf101Scf01632g00029, Peinf101Scf01368g06029, Peinf101Scf01254g00010, Peinf101Scf00066g01022, Peinf101Scf00982g06004, Peinf101Scf00889g15030, Peinf101Scf02545g00002, Peinf101Scf04373g00024, Peinf101Scf00236g09003, Peinf101Scf00227g05007, Peinf101Scf00408g04011, Peinf101Scf01065g01063, Peinf101Scf01142g09050, Peinf101Scf00019g10003, Peinf101Scf01482g05038, Peinf101Scf02654g00018, Peinf101Scf00092g03019, Peinf101Scf00255g06065, Peinf101Scf00227g04011, Peinf101Scf00797g02006, Peinf101Scf00520g07009, Peinf101Scf01737g03010, Peinf101Scf00962g24023, Peinf101Scf00360g02021, Peinf101Scf01077g00021,
Peinf101Scf00500g04024, Peinf101Scf00848g05016, Peinf101Scf00073g12015, Peinf101Scf00113g03012, Peinf101Scf00736g05004, Peinf101Scf01767g01041, Peinf101Scf01468g04059, Peinf101Scf00872g10035, Peinf101Scf06610g00026, Peinf101Scf00889g01002, Peinf101Scf01068g01018, Peinf101Scf00500g10003, Peinf101Scf00277g13019, Peinf101Scf00199g19017, Peinf101Scf00078g06046, Peinf101Scf00889g07036, Peinf101Scf01853g00043, Peinf101Scf01208g07034, Peinf101Scf00665g02024, Peinf101Scf01786g09056, Peinf101Scf01278g03014, Peinf101Scf00355g03016, Peinf101Scf04356g00022, Peinf101Scf00562g00013, Peinf101Scf00540g08006,
Peinf101Scf00594g00001, Peinf101Scf02318g02060, Peinf101Scf01863g00014, Peinf101Scf04380g00048, Peinf101Scf01734g05019, Peinf101Scf00962g14026, Peinf101Scf03069g02006, Peinf101Scf00364g05022, Peinf101Scf04495g00040, Peinf101Scf00665g06025, Peinf101Scf00714g05018, Peinf101Scf01574g05007, Peinf101Scf00522g05011, Peinf101Scf02513g00003, Peinf101Scf01226g00006, Peinf101Scf00094g00005, Peinf101Scf00061g04022, Peinf101Scf00132g14017, Peinf101Scf04403g03076, Peinf101Scf00494g03011, Peinf101Scf02757g03065, Peinf101Scf01676g02009, Peinf101Scf00756g02017, Peinf101Scf00025g00012, Peinf101Scf00179g07010,
Peinf101Scf01294g03038, Peinf101Scf00254g05020, Peinf101Scf03742g00007, Peinf101Scf00073g16009, Peinf101Scf00665g11019, Peinf101Scf03422g00005, Peinf101Scf00968g03017, Peinf101Scf00500g16037, Peinf101Scf02317g00014, Peinf101Scf02082g00027, Peinf101Scf01581g00014, Peinf101Scf00675g03001, Peinf101Scf04519g00004, Peinf101Scf00706g02016, Peinf101Scf02318g11065, Peinf101Scf00845g01014, Peinf101Scf03123g00011, Peinf101Scf00661g05059, Peinf101Scf00889g20027, Peinf101Scf00359g00019, Peinf101Scf06583g00014, Peinf101Scf02030g04015, Peinf101Scf00197g10021, Peinf101Scf00999g03048, Peinf101Scf05095g00026,
Peinf101Scf00304g18005, Peinf101Scf01329g11017, Peinf101Scf00421g19014, Peinf101Scf03671g00012, Peinf101Scf03322g00003, Peinf101Scf02318g11080, Peinf101Scf01436g01035, Peinf101Scf00070g06015, Peinf101Scf00995g01001, Peinf101Scf01794g16003, Peinf101Scf01384g00004, Peinf101Scf00123g01011, Peinf101Scf01358g00004, Peinf101Scf01175g07021, Peinf101Scf01889g12030, Peinf101Scf02122g00020, Peinf101Scf01633g02005, Peinf101Scf05827g00008, Peinf101Scf01035g03026, Peinf101Scf00301g05009, Peinf101Scf01142g07031, Peinf101Scf00500g07001, Peinf101Scf03371g00023, Peinf101Scf00506g00024, Peinf101Scf00041g21005,
Peinf101Scf06747g00018, Peinf101Scf00249g02004, Peinf101Scf01278g09059, Peinf101Scf00439g00015, Peinf101Scf00932g02011, Peinf101Scf02242g01003, Peinf101Scf02008g03021, Peinf101Scf01734g04041, Peinf101Scf01820g01005, Peinf101Scf02602g02017, Peinf101Scf02393g02016, Peinf101Scf00267g03009, Peinf101Scf01380g04042, Peinf101Scf00629g06006, Peinf101Scf00116g11046, Peinf101Ctg13820851g00009, Peinf101Scf02254g00012, Peinf101Scf01077g17027, Peinf101Scf00791g02004, Peinf101Scf01633g01001, Peinf101Scf00018g02010, Peinf101Scf00889g07042, Peinf101Scf01203g13023, Peinf101Scf05251t00001, Peinf101Scf00373g18020,
Peinf101Scf16700g00004, Peinf101Scf00358g02011, Peinf101Scf00652g08004, Peinf101Scf02017g01043, Peinf101Scf00750g05020, Peinf101Scf02616g00012, Peinf101Scf00336g01007, Peinf101Scf00519g03015, Peinf101Scf00434g02020, Peinf101Scf01278g08036, Peinf101Scf12511g00008, Peinf101Scf00357g02021, Peinf101Scf00066g01020, Peinf101Scf02974g01024, Peinf101Scf00918g05023, Peinf101Scf00321g05015, Peinf101Scf01605g07010, Peinf101Scf00443g14010, Peinf101Scf00187g05025, Peinf101Scf01427g01009, Peinf101Scf00981g01037, Peinf101Scf02272g00012, Peinf101Scf01271g08030, Peinf101Scf03029g01025, Peinf101Ctg13372706g00001,
Peinf101Scf00373g10013, Peinf101Scf01804g00021, Peinf101Scf00782g04019, Peinf101Scf00083g00015, Peinf101Scf02269g00022, Peinf101Scf01329g00012, Peinf101Scf00277g15010, Peinf101Scf03018g00008, Peinf101Scf07426g00005, Peinf101Scf00665g03039, Peinf101Scf00594g14032, Peinf101Scf01026g03007, Peinf101Scf00036g11007, Peinf101Scf00772g02013, Peinf101Scf01438g02017, Peinf101Scf01192g09058, Peinf101Scf00471g18005, Peinf101Scf00671g00004, Peinf101Scf01633g08028, Peinf101Scf05168g00052, Peinf101Scf00961g09025, Peinf101Scf01969g00029, Peinf101Scf00022g05035, Peinf101Scf00386g07018, Peinf101Scf01294g07063,
Peinf101Scf00339g05025, Peinf101Scf01371g00016, Peinf101Scf00359g04024, Peinf101Scf00146g00005, Peinf101Scf00665g01001, Peinf101Scf01317g02034, Peinf101Scf00872g15054, Peinf101Scf00067g19012, Peinf101Scf01452g03024, Peinf101Scf00457g27016, Peinf101Scf00507g05009, Peinf101Scf00471g17025, Peinf101Scf00086g01006, Peinf101Scf00049g14015, Peinf101Scf00149g04010, Peinf101Scf00992g04034, Peinf101Scf00962g16028, Peinf101Scf00042g05011, Peinf101Scf00650g13047, Peinf101Scf04380g00034, Peinf101Scf00446g00030, Peinf101Scf00713g04006, Peinf101Scf00471g18048, Peinf101Scf01724g05016, Peinf101Scf00317g03030,
Peinf101Scf00198g07020, Peinf101Scf02318g00010, Peinf101Scf00095g11039, Peinf101Scf11273g00003, Peinf101Scf00427g02012, Peinf101Scf01452g01020, Peinf101Scf03097g00033, Peinf101Scf00963g00010, Peinf101Scf01810g03015, Peinf101Scf01380g08057, Peinf101Scf01624g00001, Peinf101Scf00872g10024, Peinf101Scf01186g04041, Peinf101Scf01295t00001, Peinf101Scf02138g02021, Peinf101Scf01033g05008, Peinf101Scf02756g00030, Peinf101Ctg12674397g00001, Peinf101Ctg13372396g00001, Peinf101Scf01199g03007, Peinf101Scf03511g01006, Peinf101Scf01271g03042, Peinf101Scf00567g00016, Peinf101Scf00946g03006, Peinf101Scf00351g11014,
Peinf101Scf00468g01021, Peinf101Scf00791g06002, Peinf101Scf01206g00017, Peinf101Scf00333g00007, Peinf101Scf00229g11020, Peinf101Scf00471g04013, Peinf101Scf00310g04010, Peinf101Scf00959g08016, Peinf101Scf00058g12012, Peinf101Scf06534g00010, Peinf101Scf00055g00005, Peinf101Scf11271g00005, Peinf101Scf00073g15002, Peinf101Scf00809g00018, Peinf101Scf00359g06033, Peinf101Scf04072g01003, Peinf101Scf03119g00017, Peinf101Scf02053g00008, Peinf101Scf00506g11025, Peinf101Scf01633g11008, Peinf101Scf05988g00014, Peinf101Scf01969g00018, Peinf101Scf03593g00011, Peinf101Scf00391g01014, Peinf101Scf07386g00014,
Peinf101Scf00471g01033, Peinf101Scf00797g11017, Peinf101Scf11821g00012, Peinf101Scf00050t07001, Peinf101Scf02661g00019, Peinf101Scf00236g27003, Peinf101Scf10366g00013, Peinf101Scf00073g01020, Peinf101Scf02246g02027, Peinf101Scf00889g05025, Peinf101Scf00692g00016, Peinf101Scf01734g06049, Peinf101Scf00337g01008, Peinf101Scf01482g14032, Peinf101Scf00249g07002, Peinf101Scf03511g00011, Peinf101Scf05146g00020, Peinf101Scf00737g03014, Peinf101Scf00231g09013, Peinf101Scf04556g00010, Peinf101Scf00594g22022, Peinf101Scf17242g00014, Peinf101Scf00395g04019, Peinf101Scf04011g00019, Peinf101Scf00968g01016,
Peinf101Scf00442g00004, Peinf101Scf00470g05028, Peinf101Scf00928g07007, Peinf101Scf00259g03018, Peinf101Scf01279g02012, Peinf101Scf00013g15003, Peinf101Scf02470g00016, Peinf101Scf00633g06025, Peinf101Scf03443g01005, Peinf101Scf01427g06004, Peinf101Scf01794g14018, Peinf101Scf01482g15035, Peinf101Scf01329g12001, Peinf101Scf00270g03002, Peinf101Scf01142g05050, Peinf101Scf01440g00005, Peinf101Scf00133g08017, Peinf101Scf00516g03009, Peinf101Scf01234g08048, Peinf101Scf00889g00022, Peinf101Ctg13365598g00002, Peinf101Scf00586g03009, Peinf101Scf00791g12003, Peinf101Scf02695g02052, Peinf101Scf00861g03022,
Peinf101Scf01151g00024, Peinf101Scf02876g00023, Peinf101Scf00633g03023, Peinf101Scf02318g02027, Peinf101Scf01862g04057, Peinf101Scf01142g05036, Peinf101Scf00914g06029, Peinf101Scf01044g05033, Peinf101Scf00151g15031, Peinf101Scf00667g01011, Peinf101Scf04746g00008, Peinf101Scf01077g20034, Peinf101Scf00084t02001, Peinf101Scf05095g02077, Peinf101Scf01452g00014, Peinf101Scf00423g11013, Peinf101Scf01734g05025, Peinf101Scf07842g00007, Peinf101Scf02564g00002, Peinf101Scf00382g12002, Peinf101Scf00055g05019, Peinf101Scf00889g19022, Peinf101Scf01733g00012, Peinf101Scf00963g00009, Peinf101Scf00211g01010,
Peinf101Scf02361g00002, Peinf101Scf00249g07024, Peinf101Scf01192g08034, Peinf101Scf00753g14012, Peinf101Scf00645g03009, Peinf101Scf02008g05046, Peinf101Scf01844g00025, Peinf101Scf00471g10015, Peinf101Scf20745g00003, Peinf101Scf02770g02012, Peinf101Scf06553g00005, Peinf101Scf02920g02028, Peinf101Scf02920g02058, Peinf101Scf08693g00026, Peinf101Scf09549g00003, Peinf101Scf00410g00001, Peinf101Scf00082g17017, Peinf101Scf00567g05016, Peinf101Scf00791g00028, Peinf101Scf01178g01011, Peinf101Scf02446g02028, Peinf101Scf01178g05006, Peinf101Scf04380g00051, Peinf101Scf00793g02022, Peinf101Scf00464g02008,
Peinf101Scf00239g14002, Peinf101Scf00055g02032, Peinf101Scf03701g00009, Peinf101Scf00258g15025, Peinf101Scf00227g02003, Peinf101Scf00255g10038, Peinf101Scf01234g04002, Peinf101Scf00304g22002, Peinf101Scf00620g05009, Peinf101Scf01468g06034, Peinf101Scf00613g00014, Peinf101Scf00231t19001, Peinf101Scf04686g00020, Peinf101Scf02707g00012, Peinf101Scf00393g04002, Peinf101Scf01040g00001, Peinf101Scf00066g01009, Peinf101Scf02382g06034, Peinf101Scf01035g06064, Peinf101Scf01166g04025, Peinf101Scf00569g09013, Peinf101Scf00262g04014, Peinf101Scf00793g11018, Peinf101Scf00650g28037, Peinf101Scf00645g08021,
Peinf101Scf01556g09027, Peinf101Scf01969g01034, Peinf101Scf00664g08011, Peinf101Scf00122g03001, Peinf101Scf02279g03024, Peinf101Scf00564g21003, Peinf101Scf00685g08008, Peinf101Scf01367g02003, Peinf101Scf02107g00020, Peinf101Scf00411g00026, Peinf101Scf00395g04029, Peinf101Scf00357g01018, Peinf101Scf01427g07009, Peinf101Scf00655g06022, Peinf101Scf00267g17016, Peinf101Scf00702g08020, Peinf101Scf04004g00004, Peinf101Scf03546g00024, Peinf101Scf10361g00003, Peinf101Scf00809g03018, Peinf101Scf01889g01055, Peinf101Scf00229g20030, Peinf101Scf04269g00014, Peinf101Scf03459g00021, Peinf101Scf00197g11015,
Peinf101Scf01503g01016, Peinf101Scf00487g16020, Peinf101Scf01033g00010, Peinf101Scf00310g03011, Peinf101Scf02109g00020, Peinf101Scf02451g00001, Peinf101Scf01272g04037, Peinf101Scf00792g03013, Peinf101Scf01380g03013, Peinf101Scf00735g03003, Peinf101Scf02575g00011, Peinf101Scf00010g01006, Peinf101Scf00713g09017, Peinf101Scf01356g00022, Peinf101Scf01303g00002, Peinf101Scf00443g11006, Peinf101Scf00974g19002, Peinf101Scf05020g00058, Peinf101Scf02701g01018, Peinf101Scf00805g03012, Peinf101Scf00889g12012, Peinf101Scf00590g33011, Peinf101Scf00879g14024, Peinf101Scf04235g00025, Peinf101Scf00571g18015,
Peinf101Scf01218g14013, Peinf101Scf02160g00007, Peinf101Scf00370g09001, Peinf101Scf00872g15034, Peinf101Scf05095g02047, Peinf101Scf02470g01020, Peinf101Scf02191g00003, Peinf101Scf00527g05012, Peinf101Scf00564g05001, Peinf101Scf02647g01016, Peinf101Ctg13808414g00003, Peinf101Scf01556g01034, Peinf101Scf00733g05002, Peinf101Scf01186g02026, Peinf101Scf04269g00035, Peinf101Scf00022g03035, Peinf101Scf02161g00044, Peinf101Scf00506g05012, Peinf101Scf00578g02018, Peinf101Scf00931g03017, Peinf101Scf00125g04032, Peinf101Scf04378g00008, Peinf101Scf00338g08016, Peinf101Scf02223g00017, Peinf101Scf00197g12034,
Peinf101Scf00674g05006, Peinf101Scf00889g15037, Peinf101Scf00032g04019, Peinf101Scf02892g00025, Peinf101Scf04394g00020, Peinf101Scf00789g01015, Peinf101Scf02312g01029, Peinf101Scf00475g22005, Peinf101Scf00470g05025, Peinf101Scf00357g09025, Peinf101Scf01734g03013, Peinf101Scf00197g17008, Peinf101Scf00571g08015, Peinf101Scf00459g05030, Peinf101Scf00146g04051, Peinf101Scf01203g11017, Peinf101Scf01671g01014, Peinf101Scf01533g05080, Peinf101Scf00392g01021, Peinf101Scf00445g01005, Peinf101Scf01964g01030, Peinf101Scf00197g20004, Peinf101Scf01360g01005, Peinf101Scf00055g05018, Peinf101Scf03679g02003,
Peinf101Scf00540g06024, Peinf101Scf00077g07011, Peinf101Scf01234g02005, Peinf101Scf00650g14033, Peinf101Scf00629g07021, Peinf101Scf02692g00011, Peinf101Scf00409g04020, Peinf101Scf00838g06003, Peinf101Scf01271g06034, Peinf101Scf00255g11043, Peinf101Scf00606g07017, Peinf101Scf00392g00004, Peinf101Scf01271g07035, Peinf101Scf00578g04018, Peinf101Scf03933g00011, Peinf101Scf10045g00002, Peinf101Scf01380g05033, Peinf101Scf01208g02034
